A KEGG organism pathway
Organism: Lactiplantibacillus pentosus (Prokaryotes > Bacteria > Bacilli > Lactiplantibacillus)
Projected from a reference pathway through KEGG orthologs, so not all of it need apply to this organism.

Reactions:
  Acetoacetyl-CoA + Acetyl-CoA => (S)-3-Hydroxy-3-methylglutaryl-CoA. (S)-3-Hydroxy-3-methylglutaryl-CoA + CoA <=> Acetyl-CoA + H2O + Acetoacetyl-CoA (R01978, EC 2.3.3.10). Catalysed by hydroxymethylglutaryl-CoA synthase: BB562_07400.
  Succinate semialdehyde => Succinate. Succinate semialdehyde + NAD+ + H2O <=> Succinate + NADH + H+ (R00713, EC 1.2.1.16). Catalysed by succinate-semialdehyde dehydrogenase / glutarate-semialdehyde dehydrogenase: BB562_02505.
  Succinate semialdehyde => Succinate. Succinate semialdehyde + NADP+ + H2O <=> Succinate + NADPH + H+ (R00714, EC 1.2.1.16, 1.2.1.79). Catalysed by succinate-semialdehyde dehydrogenase / glutarate-semialdehyde dehydrogenase: BB562_02505.
  Pyruvate => Acetyl-CoA. Acetyl-CoA + Formate <=> CoA + Pyruvate (R00212, EC 2.3.1.54). Catalysed by formate C-acetyltransferase: BB562_15165.
  Pyruvate => (S)-2-Acetolactate. (S)-2-Acetolactate + CO2 <=> 2 Pyruvate (R00226, EC 2.2.1.6). Catalysed by acetolactate synthase I/II/III large subunit: BB562_12210.
  (S)-2-Acetolactate => (R)-Acetoin. (S)-2-Acetolactate <=> (R)-Acetoin + CO2 (R02948, EC 4.1.1.5). Catalysed by acetolactate decarboxylase: BB562_07575.
  Butanal => Butanoyl-CoA. Butanal + CoA + NAD+ <=> Butanoyl-CoA + NADH + H+ (R01172, EC 1.2.1.10). Catalysed by acetaldehyde dehydrogenase / alcohol dehydrogenase: BB562_01510, BB562_16245.

Name of this pathway: Butanoate metabolism - Lactiplantibacillus pentosus
KEGG pathway lpg00650
Class: Metabolism > Carbohydrate metabolism
